# O-Antigen nucleotide sugar biosynthesis - Brooklawnia propionicigenes
KEGG pathway broo00541
Organism: Brooklawnia propionicigenes (Prokaryotes > Bacteria > Actinomycetota > Brooklawnia)
The steps and any description are KEGG's general ones. This genome's genes are matched to them by orthology.
Class: Metabolism > Glycan biosynthesis and metabolism

dTDP-L-Rha biosynthesis, Glc-1P => dTDP-L-Rha (module M00793, complete in this genome):
Step 1: D-Glucose 1-phosphate => dTDP-glucose. dTTP + D-Glucose 1-phosphate <=> Diphosphate + dTDP-glucose (R02328, EC 2.7.7.24). Catalysed by glucose-1-phosphate thymidylyltransferase: rfbA (brsh051_18690).
Step 2: dTDP-glucose => dTDP-4-oxo-6-deoxy-D-glucose. dTDP-glucose <=> dTDP-4-oxo-6-deoxy-D-glucose + H2O (R06513, EC 4.2.1.46). Catalysed by dTDP-glucose 4,6-dehydratase: rfbB_1 (brsh051_14000), rfbB_2 (brsh051_18700).
Step 3: dTDP-4-oxo-6-deoxy-D-glucose <=> dTDP-4-dehydro-beta-L-rhamnose (R06514, EC 5.1.3.13). Catalysed by dTDP-4-dehydrorhamnose 3,5-epimerase/reductase: brsh051_18710.
Step 4: dTDP-4-dehydro-beta-L-rhamnose => dTDP-L-rhamnose. dTDP-L-rhamnose + NADP+ <=> dTDP-4-dehydro-beta-L-rhamnose + NADPH + H+ (R02777, EC 1.1.1.133). Catalysed by dTDP-4-dehydrorhamnose 3,5-epimerase/reductase: brsh051_18710.

Further reactions:
* UDP-glucose => UDP-glucuronate. UDP-glucose + H2O + 2 NAD+ <=> UDP-glucuronate + 2 NADH + 2 H+ (R00286, EC 1.1.1.22). Catalysed by UDPglucose 6-dehydrogenase: brsh051_18580.
* GDP-4-dehydro-6-deoxy-D-mannose => GDP-L-fucose. GDP-L-fucose + NADP+ <=> GDP-4-dehydro-6-deoxy-D-mannose + NADPH + H+ (R05692, EC 1.1.1.271). Catalysed by GDP-L-fucose synthase: brsh051_18680.
* D-Mannose 1-phosphate <=> GDP-mannose. GTP + D-Mannose 1-phosphate <=> Diphosphate + GDP-mannose (R00885, EC 2.7.7.13). Catalysed by mannose-1-phosphate guanylyltransferase: brsh051_23130.
* D-Glucose 1-phosphate <=> UDP-glucose. UTP + D-Glucose 1-phosphate <=> Diphosphate + UDP-glucose (R00289, EC 2.7.7.9). Catalysed by UTP--glucose-1-phosphate uridylyltransferase: brsh051_19990.
* N-Acetyl-alpha-D-glucosamine 1-phosphate => UDP-N-acetyl-alpha-D-glucosamine. UTP + N-Acetyl-alpha-D-glucosamine 1-phosphate <=> Diphosphate + UDP-N-acetyl-alpha-D-glucosamine (R00416, EC 2.7.7.23). Catalysed by bifunctional UDP-N-acetylglucosamine pyrophosphorylase / glucosamine-1-phosphate N-acetyltransferase: glmU (brsh051_19340).

Other genes on the map:
* galE_1 (brsh051_16310): UDP-glucose 4-epimerase GalE [K01784; EC 5.1.3.2]
* galE_2 (brsh051_19480): UDP-glucose 4-epimerase GalE [K01784; EC 5.1.3.2]
* glf (brsh051_14120): UDP-galactopyranose mutase [K01854; EC 5.4.99.9]
* manA (brsh051_16720): mannose-6-phosphate isomerase, class I [K01809; EC 5.3.1.8]
* brsh051_09330: phospho-sugar mutase [K01840; EC 5.4.2.8]

Modules complete in this genome:
* dTDP-L-Rha biosynthesis, Glc-1P => dTDP-L-Rha (M00793)
